L-histidine biosynthesis in Micromonospora yangpuensis

Class: Amino-acid biosynthesis. Proteins placed by automatic annotation (unreviewed entries).

Sub-pathway: L-histidine from 5-phospho-alpha-D-ribose 1-diphosphate
Step 1 of 9: ATP phosphoribosyltransferase (EC 2.4.2.17). Genes: hisG (GA0070617_2523, A0A1C6UIT5)
  1-(5-phospho-beta-D-ribosyl)-ATP + diphosphate = 5-phospho-alpha-D-ribose 1-diphosphate + ATP [RHEA:18473]
Step 2 of 9: phosphoribosyl-ATP diphosphatase (EC 3.6.1.31). Genes: hisE (GA0070617_2522, A0A1C6UIU6)
  1-(5-phospho-beta-D-ribosyl)-ATP + H2O = 1-(5-phospho-beta-D-ribosyl)-5'-AMP + diphosphate + H(+) [RHEA:22828]
Step 3 of 9: phosphoribosyl-AMP cyclohydrolase (EC 3.5.4.19); phosphoribosyl-ATP diphosphatase (EC 3.6.1.31). Genes: hisI (GA0070617_4096, A0A1C6UZC2)
  1-(5-phospho-beta-D-ribosyl)-5'-AMP + H2O = 1-(5-phospho-beta-D-ribosyl)-5-[(5-phospho-beta-D-ribosylamino)methylideneamino]imidazole-4-carboxamide [RHEA:20049]
  1-(5-phospho-beta-D-ribosyl)-ATP + H2O = 1-(5-phospho-beta-D-ribosyl)-5'-AMP + diphosphate + H(+) [RHEA:22828]
Step 4 of 9: 1-(5-phosphoribosyl)-5-[(5-phosphoribosylamino)methylideneamino]imidazole-4-carboxamide isomerase (EC 5.3.1.16). Genes: hisA (GA0070617_4110, A0A1C6UZK2)
  1-(5-phospho-beta-D-ribosyl)-5-[(5-phospho-beta-D-ribosylamino)methylideneamino]imidazole-4-carboxamide = 5-[(5-phospho-1-deoxy-D-ribulos-1-ylimino)methylamino]-1-(5-phospho-beta-D-ribosyl)imidazole-4-carboxamide [RHEA:15469]
Step 5 of 9: imidazole glycerol-phosphate synthase (EC 4.3.2.10). Genes: hisF (GA0070617_4106, A0A1C6UZK9)
  5-[(5-phospho-1-deoxy-D-ribulos-1-ylimino)methylamino]-1-(5-phospho-beta-D-ribosyl)imidazole-4-carboxamide + L-glutamine = D-erythro-1-(imidazol-4-yl)glycerol 3-phosphate + 5-amino-1-(5-phospho-beta-D-ribosyl)imidazole-4-carboxamide + L-glutamate + H(+) [RHEA:24793]
Step 5 of 9: imidazole glycerol-phosphate synthase (EC 4.3.2.10); glutaminase (EC 3.5.1.2). Genes: hisH (GA0070617_4112, A0A1C6UZM2)
  5-[(5-phospho-1-deoxy-D-ribulos-1-ylimino)methylamino]-1-(5-phospho-beta-D-ribosyl)imidazole-4-carboxamide + L-glutamine = D-erythro-1-(imidazol-4-yl)glycerol 3-phosphate + 5-amino-1-(5-phospho-beta-D-ribosyl)imidazole-4-carboxamide + L-glutamate + H(+) [RHEA:24793]
  L-glutamine + H2O = L-glutamate + NH4(+) [RHEA:15889]
Step 6 of 9: imidazoleglycerol-phosphate dehydratase (EC 4.2.1.19). Genes: hisB (GA0070617_4114, A0A1C6UZV4)
  D-erythro-1-(imidazol-4-yl)glycerol 3-phosphate = 3-(imidazol-4-yl)-2-oxopropyl phosphate + H2O [RHEA:11040]
Step 7 of 9: histidinol-phosphate transaminase (EC 2.6.1.9). Genes: hisC (GA0070617_4115, A0A1C6UZP2)
  L-histidinol phosphate + 2-oxoglutarate = 3-(imidazol-4-yl)-2-oxopropyl phosphate + L-glutamate [RHEA:23744]
Step 8 of 9: histidinol-phosphatase (EC 3.1.3.15). Genes: GA0070617_4954 (A0A1C6V877)
  L-histidinol phosphate + H2O = L-histidinol + phosphate [RHEA:14465]
Step 9 of 9: histidinol dehydrogenase (EC 1.1.1.23). Genes: hisD (GA0070617_4116, A0A1C6UZN6)
  L-histidinol + 2 NAD(+) + H2O = L-histidine + 2 NADH + 3 H(+) [RHEA:20641]
